# C5-Branched dibasic acid metabolism - Pantoea ananatis PA13
KEGG pathway paq00660
Organism: Pantoea ananatis PA13 (Prokaryotes > Bacteria > Enterobacteria > Pantoea)
The steps and any description are KEGG's general ones. This genome's genes are matched to them by orthology.
Class: Metabolism > Carbohydrate metabolism

Isoleucine biosynthesis, pyruvate => 2-oxobutanoate (module M00535, partly present):
1) Pyruvate => (R)-2-Methylmalate. Reaction R07399. No gene is listed for this step.
2) (R)-2-Methylmalate <=> 2-Methylmaleate. (R)-2-Methylmalate <=> 2-Methylmaleate + H2O (R03896, EC 4.2.1.35). Catalysed by 3-isopropylmalate/(R)-2-methylmalate dehydratase large subunit: PAGR_g0793, PAGR_g3494; 3-isopropylmalate/(R)-2-methylmalate dehydratase small subunit: PAGR_g0794, PAGR_g3495.
3) 2-Methylmaleate <=> D-erythro-3-Methylmalate. 2-Methylmaleate + H2O <=> D-erythro-3-Methylmalate (R03898, EC 4.2.1.35). Catalysed by 3-isopropylmalate/(R)-2-methylmalate dehydratase large subunit: PAGR_g0793, PAGR_g3494; 3-isopropylmalate/(R)-2-methylmalate dehydratase small subunit: PAGR_g0794, PAGR_g3495.
4) D-erythro-3-Methylmalate <=> 2-Oxobutanoate. 2-Oxobutanoate + CO2 + NADH + H+ <=> D-erythro-3-Methylmalate + NAD+ (R00994, EC 1.1.1.85). Catalysed by 3-isopropylmalate dehydrogenase: PAGR_g3493.

Further reactions:
Pyruvate => (S)-2-Acetolactate. (S)-2-Acetolactate + CO2 <=> 2 Pyruvate (R00226, EC 2.2.1.6). Catalysed by acetolactate synthase I/II/III large subunit: PAGR_g0204, PAGR_g3491, PAGR_p058; acetolactate synthase I/III small subunit: PAGR_g3490; acetolactate synthase II small subunit: PAGR_g0205.
(S)-2-Acetolactate => (R)-Acetoin. (S)-2-Acetolactate <=> (R)-Acetoin + CO2 (R02948, EC 4.1.1.5). Catalysed by acetolactate decarboxylase: PAGR_p057.
Itaconate <=> Itaconyl-CoA. ATP + Itaconate + CoA <=> ADP + Orthophosphate + Itaconyl-CoA (R02404, EC 6.2.1.5). Catalysed by succinyl-CoA synthetase alpha subunit: PAGR_g2981; succinyl-CoA synthetase beta subunit: PAGR_g2982.

Compounds on the reference map, across all species:
Pyruvate; Acetyl-CoA; L-Glutamate; 2-Oxoglutarate; Acetate; Glyoxylate; Propanoyl-CoA; 2-Oxobutanoate; cis-Aconitate; Itaconate; Itaconyl-CoA; 4-Methylene-L-glutamate; (R)-Acetoin; (3S)-Citramalyl-CoA; 4-Methylene-L-glutamine; Mesaconate; 2-Methylmaleate; trans-Aconitate; (R)-2-Methylmalate; (S)-2-Methylmalate; 2-Hydroxyglutarate; Propanoyl phosphate; L-threo-3-Methylaspartate; (S)-2-Acetolactate; L-erythro-3-Methylmalyl-CoA; 2-Methylfumaryl-CoA; L-threo-3-Methylmalate; Methyloxaloacetate; D-threo-3-Methylmalate; D-erythro-3-Methylmalate; Parapyruvate; 4-Hydroxy-4-methylglutamate; 4-Methylene-2-oxoglutarate; 4-Methyl-L-glutamate; 2-Hydroxyparaconate

Related pathways:
Glycolysis / Gluconeogenesis; Citrate cycle (TCA cycle); Alanine, aspartate and glutamate metabolism; Valine, leucine and isoleucine biosynthesis; Pyruvate metabolism; Propanoate metabolism; Nicotinate and nicotinamide metabolism
